Organism: Brassica rapa
Source: MapMan bin assignment (PLAZA 5.0)

Genes assigned to this bin (2):
- BraA03t11543Z
- BraA04t18609Z

MapMan bin: Cytoskeleton organisation > microtubular network > microtubule Tubulin heterodimer formation > Augmin gamma-Tubulin Ring Complex recruiting complex > component AUG1
Identifier: 20.1.2.2.1
Parent bin: Cytoskeleton organisation > microtubular network > microtubule Tubulin heterodimer formation > Augmin gamma-Tubulin Ring Complex recruiting complex
